Glycogen metabolism in Serilophus lunatus

Class: Glycan biosynthesis. Proteins placed by automatic annotation (unreviewed entries).

Other members. Genes: Phkb (SERLUN_R09622, A0A7L1D1Q8), Phka2 (SERLUN_R03633, A0A7L1DBN1), Phka1 (SERLUN_R03403, A0A7L1DGH3)
